Pathway: Virion - Herpesvirus - Octopus sinensis (East Asian common octopus)
KEGG pathway osn03266
Organism: Octopus sinensis (East Asian common octopus) (Eukaryotes > Animals > other Protostomes > Mollusks)
Derived from the reference map by orthology, which does not show that the pathway is active here.
Class: Genetic Information Processing > Information processing in viruses

Genes
115214946: integrin beta-3 isoform X2 [K06493]
115219912: insulin-degrading enzyme [K01408; EC 3.4.24.56]
115215633: cation-independent mannose-6-phosphate receptor isoform X2 [K06564]
